# Terpenoid backbone biosynthesis - Rhodothermaceae bacterium RA
KEGG pathway rbar00900
Organism: Rhodothermaceae bacterium RA (Prokaryotes > Bacteria > Rhodothermota > unclassified Rhodothermaceae)
The steps and any description are KEGG's general ones. This genome's genes are matched to them by orthology.
Class: Metabolism > Metabolism of terpenoids and polyketides

## C5 isoprenoid biosynthesis, non-mevalonate pathway (module M00096, partly present)
1. D-Glyceraldehyde 3-phosphate + Pyruvate <=> 1-Deoxy-D-xylulose 5-phosphate. Reaction R05636. No gene is listed for this step.
2. 1-Deoxy-D-xylulose 5-phosphate => 2-C-Methyl-D-erythritol 4-phosphate. 2-C-Methyl-D-erythritol 4-phosphate + NADP+ <=> 1-Deoxy-D-xylulose 5-phosphate + NADPH + H+ (R05688, EC 1.1.1.267). Catalysed by 1-deoxy-D-xylulose-5-phosphate reductoisomerase: AWN76_002150.
3. 2-C-Methyl-D-erythritol 4-phosphate => 4-(Cytidine 5'-diphospho)-2-C-methyl-D-erythritol. Reaction R05633. No gene is listed for this step.
4. 4-(Cytidine 5'-diphospho)-2-C-methyl-D-erythritol => 2-Phospho-4-(cytidine 5'-diphospho)-2-C-methyl-D-erythritol. 4-(Cytidine 5'-diphospho)-2-C-methyl-D-erythritol + ATP <=> 2-Phospho-4-(cytidine 5'-diphospho)-2-C-methyl-D-erythritol + ADP (R05634, EC 2.7.1.148). Catalysed by 4-diphosphocytidyl-2-C-methyl-D-erythritol kinase: AWN76_016165.
5. 2-Phospho-4-(cytidine 5'-diphospho)-2-C-methyl-D-erythritol => 2-C-Methyl-D-erythritol 2,4-cyclodiphosphate. Reaction R05637. No gene is listed for this step.
6. 2-C-Methyl-D-erythritol 2,4-cyclodiphosphate => 1-Hydroxy-2-methyl-2-butenyl 4-diphosphate. 2-C-Methyl-D-erythritol 2,4-cyclodiphosphate + 2 Reduced ferredoxin <=> 1-Hydroxy-2-methyl-2-butenyl 4-diphosphate + H2O + 2 Oxidized ferredoxin (R08689, EC 1.17.7.1). Catalysed by (E)-4-hydroxy-3-methylbut-2-enyl-diphosphate synthase: AWN76_016210. Alternatively: 1-Hydroxy-2-methyl-2-butenyl 4-diphosphate + H2O + Oxidized flavodoxin <=> 2-C-Methyl-D-erythritol 2,4-cyclodiphosphate + Reduced flavodoxin (R10859, EC 1.17.7.3). Catalysed by (E)-4-hydroxy-3-methylbut-2-enyl-diphosphate synthase: AWN76_016210.
7. 1-Hydroxy-2-methyl-2-butenyl 4-diphosphate => Isopentenyl diphosphate. 1-Hydroxy-2-methyl-2-butenyl 4-diphosphate + 2 Reduced ferredoxin + 2 H+ <=> Isopentenyl diphosphate + 2 Oxidized ferredoxin + H2O (R05884, EC 1.17.7.4). Catalysed by 4-hydroxy-3-methylbut-2-en-1-yl diphosphate reductase: AWN76_007905.
8. Isopentenyl diphosphate <=> Dimethylallyl diphosphate. Reaction R01123. No gene is listed for this step.

## C10-C20 isoprenoid biosynthesis, bacteria (module M00364, partly present)
1. Dimethylallyl diphosphate + Isopentenyl diphosphate => Geranyl diphosphate. Dimethylallyl diphosphate + Isopentenyl diphosphate <=> Diphosphate + Geranyl diphosphate (R01658, EC 2.5.1.1). Catalysed by geranylgeranyl diphosphate synthase, type II: AWN76_005200.
2. Geranyl diphosphate + Isopentenyl diphosphate => trans,trans-Farnesyl diphosphate. Geranyl diphosphate + Isopentenyl diphosphate <=> Diphosphate + trans,trans-Farnesyl diphosphate (R02003, EC 2.5.1.10). Catalysed by geranylgeranyl diphosphate synthase, type II: AWN76_005200.
3. trans,trans-Farnesyl diphosphate + Isopentenyl diphosphate => Geranylgeranyl diphosphate. trans,trans-Farnesyl diphosphate + Isopentenyl diphosphate <=> Diphosphate + Geranylgeranyl diphosphate (R02061, EC 2.5.1.29). Catalysed by geranylgeranyl diphosphate synthase, type II: AWN76_005200.

## Further reactions
Acetyl-CoA <=> Acetoacetyl-CoA. 2 Acetyl-CoA <=> CoA + Acetoacetyl-CoA (R00238, EC 2.3.1.9). Catalysed by acetyl-CoA C-acetyltransferase: AWN76_006195.
1-Hydroxy-2-methyl-2-butenyl 4-diphosphate => Dimethylallyl diphosphate. Dimethylallyl diphosphate + 2 Oxidized ferredoxin + H2O <=> 1-Hydroxy-2-methyl-2-butenyl 4-diphosphate + 2 Reduced ferredoxin + 2 H+ (R08210, EC 1.17.7.4). Catalysed by 4-hydroxy-3-methylbut-2-en-1-yl diphosphate reductase: AWN76_007905.
trans,trans-Farnesyl diphosphate => di-trans,poly-cis-Undecaprenyl diphosphate. trans,trans-Farnesyl diphosphate + 8 Isopentenyl diphosphate <=> di-trans,poly-cis-Undecaprenyl diphosphate + 8 Diphosphate (R06447, EC 2.5.1.31). Catalysed by undecaprenyl diphosphate synthase: AWN76_002160.
trans,trans-Farnesyl diphosphate => all-trans-Octaprenyl diphosphate. trans,trans-Farnesyl diphosphate + 5 Isopentenyl diphosphate <=> all-trans-Octaprenyl diphosphate + 5 Diphosphate (R09248, EC 2.5.1.90). Catalysed by octaprenyl-diphosphate synthase: AWN76_005815.
